Coenzymes and prosthetic groups in Bacillus korlensis NBRC 107688
Subsystem of EMBL GEMs Bacillus korlensis NBRC 107688, a genome-scale metabolic model of Bacillus korlensis NBRC 107688. It holds 5 reactions and 5 genes.
The model file names no subsystems; reactions are grouped by the subsystem or pathway that their identifiers have in BiGG, VMH, KEGG or MetaCyc, so a group may be only a fragment of its pathway.

reaction | equation | compartment | EC | gene rule | PMID
AHMMPS_1: 4 amino 5 hydroxymethyl 2 methylpyrimidine synthetase | 5-amino-1-(5-phospho-D-ribosyl)imidazole + H2O => 4-Amino-5-hydroxymethyl-2-methylpyrimidine + Glycolaldehyde + 0.5 O2 + Phosphate | cytosol | - | WP_066059930.1 | -
BTS_1: Biotin synthase | Dethiobiotin + 2 Sulfur => Biotin + H+ + Hydrogen sulfide | cytosol | 2.8.1.6 | WP_066056613.1 | -
UPP3MT_2: Uroporphyrinogen methyltransferase | 2 S-Adenosyl-L-methionine + Uroporphyrinogen III => 2 S-Adenosyl-L-homocysteine + 2 H+ + Dihydrosirohydrochlorin | cytosol | 2.1.1.107 | WP_066049240.1 or WP_066055207.1 | -
SHCHD2_1: Sirohydrochlorin dehydrogenase  NAD | Nicotinamide adenine dinucleotide + Dihydrosirohydrochlorin => H+ + Nicotinamide adenine dinucleotide - reduced + Sirohydrochlorin | cytosol | 1.3.1.76 | - | -
SHCHF_2: Sirohydrochlorin ferrochetalase | Fe2+ + Sirohydrochlorin => 2 H+ + Siroheme | cytosol | 4.99.1.4 | WP_066055181.1 | -

Genes: WP_066059930.1, WP_066056613.1, WP_066055181.1, WP_066049240.1, WP_066055207.1